L-homocysteine biosynthesis in Neurospora crassa OR74A

Class: Amino-acid biosynthesis. Proteins placed by automatic annotation (unreviewed entries).

Sub-pathway: L-homocysteine from S-adenosyl-L-homocysteine
Step 1 of 1: adenosylhomocysteinase (EC 3.13.2.1). Genes: cys-18 (NCU07930, V5INR2)
  S-adenosyl-L-homocysteine + H2O = L-homocysteine + adenosine [RHEA:21708]
